A KEGG organism pathway
Organism: Zobellia laminariae (Prokaryotes > Bacteria > Bacteroidota > Zobellia)
The steps and any description are KEGG's general ones. This genome's genes are matched to them by orthology.
Only part of this genome's gene assignments is listed here.

Reaction sequence 1 (genes listed for only part of it)
1. UDP-N-acetyl-alpha-D-glucosamine => UDP-3-O-(3-hydroxytetradecanoyl)-N-acetylglucosamine. (3R)-3-Hydroxytetradecanoyl-[acyl-carrier protein] + UDP-N-acetyl-alpha-D-glucosamine <=> Acyl-carrier protein + UDP-3-O-(3-hydroxytetradecanoyl)-N-acetylglucosamine (R04567, EC 2.3.1.129). Catalysed by UDP-N-acetylglucosamine acyltransferase: lpxA (Q5W13_21400).
2. UDP-3-O-(3-hydroxytetradecanoyl)-N-acetylglucosamine => UDP-3-O-(3-hydroxytetradecanoyl)-D-glucosamine. Reaction R04587.
3. UDP-3-O-(3-hydroxytetradecanoyl)-D-glucosamine => UDP-2,3-bis(3-hydroxytetradecanoyl)glucosamine. UDP-3-O-(3-hydroxytetradecanoyl)-D-glucosamine + (3R)-3-Hydroxytetradecanoyl-[acyl-carrier protein] <=> UDP-2,3-bis(3-hydroxytetradecanoyl)glucosamine + Acyl-carrier protein (R04550, EC 2.3.1.191). Catalysed by UDP-3-O-[3-hydroxymyristoyl] glucosamine N-acyltransferase: Q5W13_21390.
4. UDP-2,3-bis(3-hydroxytetradecanoyl)glucosamine => Lipid X. UDP-2,3-bis(3-hydroxytetradecanoyl)glucosamine + H2O <=> UMP + Lipid X (R04549, EC 3.6.1.54). Catalysed by UDP-2,3-diacylglucosamine hydrolase: Q5W13_07580.
5. UDP-2,3-bis(3-hydroxytetradecanoyl)glucosamine + Lipid X => Lipid A disaccharide. UDP-2,3-bis(3-hydroxytetradecanoyl)glucosamine + Lipid X <=> UDP + Lipid A disaccharide (R04606, EC 2.4.1.182). Catalysed by lipid-A-disaccharide synthase: lpxB (Q5W13_05785).
6. Lipid A disaccharide => 2,3,2'3'-Tetrakis(3-hydroxytetradecanoyl)-D-glucosaminyl-1,6-beta-D-glucosamine 1,4'-bisphosphate. Reaction R04657.
7. 2,3,2'3'-Tetrakis(3-hydroxytetradecanoyl)-D-glucosaminyl-1,6-beta-D-glucosamine 1,4'-bisphosphate => 3-Deoxy-D-manno-octulosonyl-lipid IV(A). Reaction R04658.
8. 3-Deoxy-D-manno-octulosonyl-lipid IV(A) => KDO2-lipid IVA. Reaction R05074.
9. KDO2-lipid IVA => Lauroyl-KDO2-lipid IV(A). Dodecanoyl-[acyl-carrier protein] + KDO2-lipid IVA <=> Lauroyl-KDO2-lipid IV(A) + Acyl-carrier protein (R05146, EC 2.3.1.241). Catalysed by Kdo2-lipid IVA lauroyltransferase/acyltransferase: Q5W13_19640.
10. Lauroyl-KDO2-lipid IV(A) => KDO2-lipid A. Reaction R05075.

Further reactions
- Octadecanoyl-[acyl-carrier protein] + H. pylori KDO2-lipid IVA <=> Stearoyl-KDO2-lipid IVA + Acyl-carrier protein (R12193, EC 2.3.1.-). Catalysed by Kdo2-lipid IVA lauroyltransferase/acyltransferase: Q5W13_19640.

This pathway is Lipopolysaccharide biosynthesis - Zobellia laminariae.
KEGG pathway zla00540
Class: Metabolism > Glycan biosynthesis and metabolism
